Glycerolipid metabolism - Erwinia pyri
KEGG pathway epi00561
Organism: Erwinia pyri (Prokaryotes > Bacteria > Enterobacteria > Erwinia)
The steps and any description are KEGG's general ones. This genome's genes are matched to them by orthology.
Class: Metabolism > Lipid metabolism

Reactions
  sn-Glycerol 3-phosphate => 1-Acyl-sn-glycerol 3-phosphate. sn-Glycerol 3-phosphate + Acyl-CoA <=> 1-Acyl-sn-glycerol 3-phosphate + CoA (R00851, EC 2.3.1.15). Catalysed by glycerol-3-phosphate O-acyltransferase: plsB (Q3V30_19605).
  1-Acyl-sn-glycerol 3-phosphate => Phosphatidate. Phosphatidate + CoA <=> 1-Acyl-sn-glycerol 3-phosphate + Acyl-CoA (R02241, EC 2.3.1.51). Catalysed by 1-acyl-sn-glycerol-3-phosphate acyltransferase: Q3V30_03420.
  Glycerol => sn-Glycerol 3-phosphate. ATP + Glycerol <=> ADP + sn-Glycerol 3-phosphate (R00847, EC 2.7.1.30). Catalysed by glycerol kinase: Q3V30_09000, glpK (Q3V30_20605).
  Acyl phosphate + sn-Glycerol 3-phosphate => 1-Acyl-sn-glycerol 3-phosphate. Acyl phosphate + sn-Glycerol 3-phosphate <=> 1-Acyl-sn-glycerol 3-phosphate + Orthophosphate (R12241, EC 2.3.1.275). Catalysed by acyl phosphate:glycerol-3-phosphate acyltransferase: plsY (Q3V30_03230).
  1,2-Diacyl-sn-glycerol => Phosphatidate. ATP + 1,2-Diacyl-sn-glycerol <=> ADP + Phosphatidate (R02240, EC 2.7.1.107). Catalysed by diacylglycerol kinase (ATP): Q3V30_19600.
  Glycerol <=> Glycerone. Glycerol + NAD+ <=> Glycerone + NADH + H+ (R01034, EC 1.1.1.6). Catalysed by glycerol dehydrogenase: Q3V30_11890.
  Glycerone => Glycerone phosphate. ATP + Glycerone <=> ADP + Glycerone phosphate (R01011, EC 2.7.1.29). Catalysed by glycerone kinase: Q3V30_19170.
  D-Glyceraldehyde <=> D-Glycerate. D-Glyceraldehyde + NAD+ + H2O <=> D-Glycerate + NADH + H+ (R01752, EC 1.2.1.3). Catalysed by aldehyde dehydrogenase (NAD+): Q3V30_08050.
  D-Glycerate => 2-Phospho-D-glycerate. D-Glycerate + ATP <=> 2-Phospho-D-glycerate + ADP (R08572, EC 2.7.1.165). Catalysed by glycerate 2-kinase: Q3V30_04620.
  Glycerol <=> D-Glyceraldehyde. Glycerol + NADP+ <=> D-Glyceraldehyde + NADPH + H+ (R01041, EC 1.1.1.2). Catalysed by alcohol dehydrogenase (NADP+): Q3V30_19405.
  Acyl-[acyl-carrier protein] => Acyl phosphate. Acyl-[acyl-carrier protein] + Orthophosphate <=> Acyl phosphate + Acyl-carrier protein (R12240, EC 2.3.1.274). Catalysed by phosphate acyltransferase: plsX (Q3V30_08220).
